Carbohydrate-active enzymes of one genome, by CAZy family (locus or protein name [GenBank protein]).
Glycoside Hydrolases (GH) in 40 proteins; GlycosylTransferases (GT) in 45 proteins; Carbohydrate Esterases (CE) in 5 proteins; Carbohydrate-Binding Modules (CBM) in 9 proteins

GH1 (2): AXA56_10435 [AXO86163.1]; AXA56_09395 [AXO83548.1]
GH2 (3): AXA56_16110 [AXO84725.1]; AXA56_22875 [AXO85908.1]; AXA56_08290 [AXO83352.1]
GH3 (2): AXA56_18685 [AXO85171.1]; AXA56_13395 (BglX) [AXO84260.1]
GH4 (3): AXA56_15480 [AXO84618.1]; AXA56_04800 [AXO82733.1]; AXA56_02325 [AXO82316.1]
GH8 (1): AXA56_05740 [AXO82897.1]
GH13 (3): AXA56_05505 [AXO82855.1]; AXA56_01645 (TreC) [AXO82191.1]; AXA56_14435 [AXO84430.1]
GH23 (4): AXA56_18010 [AXO85048.1]; AXA56_09060 [AXO83487.1]; AXA56_00885 [AXO82062.1]; AXA56_11130 [AXO83853.1]
GH23+CBM50+CBM50 (1): AXA56_23605 [AXO86032.1]
GH25 (1): AXA56_13550 [AXO84289.1]
GH31 (2): AXA56_03750 [AXO82560.1]; AXA56_05015 [AXO82769.1]
GH37 (1): AXA56_17960 [AXO85040.1]
GH63 (1): AXA56_08270 [AXO83348.1]
GH73 (1): AXA56_18815 (FlgJ) [AXO85197.1]
GH77 (1): AXA56_06505 [AXO83032.1]
GH102 (1): AXA56_09945 [AXO83644.1]
GH103 (1): AXA56_10510 [AXO83749.1]
GH104 (1): AXA56_18375 [AXO85114.1]
GH127 (1): AXA56_05425 [AXO82841.1]
GH186 (2): AXA56_18980 [AXO86238.1]; AXA56_16995 [AXO84874.1]
GHnc (4): AXA56_24915 [AXO86454.1]; AXA56_09715 [AXO83606.1]; AXA56_05510 [AXO82856.1]; AXA56_18735 (YceG) [AXO85181.1]
GT2 (10): AXA56_19880 [AXO85382.1]; AXA56_18975 [AXO85228.1]; AXA56_22790 [AXO85893.1]; AXA56_19230 (PgaC) [AXO85265.1]; AXA56_05240 [AXO82809.1]; AXA56_13885 [AXO84348.1]; AXA56_13780 (WcaA) [AXO84328.1]; AXA56_13800 (WcaE) [AXO84332.1]; AXA56_05730 [AXO82895.1]; AXA56_12685 [AXO84134.1]
GT4 (8): AXA56_05180 [AXO82797.1]; AXA56_13905 [AXO84352.1]; AXA56_13825 (WcaI) [AXO84337.1]; AXA56_13925 [AXO84355.1]; AXA56_13875 [AXO84346.1]; AXA56_05165 [AXO82794.1]; AXA56_13790 (WcaC) [AXO84330.1]; AXA56_13855 (WcaL) [AXO84343.1]
GT5 (1): AXA56_06435 [AXO83018.1]
GT8 (3): AXA56_05175 [AXO82796.1]; AXA56_05185 [AXO82798.1]; AXA56_05190 [AXO82799.1]
GT9 (4): AXA56_05205 [AXO82802.1]; AXA56_05160 (RfaQ) [AXO82793.1]; AXA56_05220 [AXO82805.1]; AXA56_05215 (RfaC) [AXO82804.1]
GT19 (1): AXA56_23755 [AXO86054.1]
GT20 (1): AXA56_14600 [AXO84459.1]
GT26 (1): AXA56_04225 [AXO82638.1]
GT28 (1): AXA56_00340 [AXO81964.1]
GT30 (1): AXA56_05155 [AXO82792.1]
GT35 (2): AXA56_06440 [AXO83019.1]; AXA56_06500 [AXO83031.1]
GT51 (4): AXA56_00025 [AXO81904.1]; AXA56_06640 [AXO83056.1]; AXA56_07615 [AXO83233.1]; AXA56_11330 [AXO83891.1]
GT56 (1): AXA56_04235 [AXO82640.1]
GT73 (1): AXA56_05200 (WaaZ) [AXO82801.1]
GT83 (1): AXA56_12670 [AXO84131.1]
GT107+GT107 (1): AXA56_09005 [AXO83478.1]
GT119 (2): AXA56_21345 (RodA) [AXO85635.1]; AXA56_00345 [AXO81965.1]
GT120 (1): AXA56_04230 [AXO82639.1]
GT121 (1): AXA56_05210 [AXO82803.1]
CE8 (1): AXA56_20620 [AXO85516.1]
CE9 (2): AXA56_21140 [AXO85603.1]; AXA56_07965 (NagA) [AXO83296.1]
CE11 (1): AXA56_00310 [AXO81958.1]
CEnc (1): AXA56_01425 [AXO82154.1]
CBM5+CBM5+CBM5+CBM5+CBM12+CBM5+GH18 (1): AXA56_06920 [AXO83109.1]
CBM34+GH13 (1): AXA56_22580 [AXO85856.1]
CBM48+GH13 (2): AXA56_06420 (GlgB) [AXO83015.1]; AXA56_06425 [AXO83016.1]
CBM50 (3): AXA56_09585 [AXO83584.1]; AXA56_10700 (LysM) [AXO83782.1]; AXA56_14795 (MepM) [AXO84494.1]

The entry described above is Escherichia coli S10.